Organism: Mesobacillus boroniphilus JCM 21738. Proteins placed by automatic annotation (unreviewed entries).

Sub-pathway: L-alanine and anthranilate from L-kynurenine
Step 1 of 1: kynureninase (EC 3.7.1.3). Genes: kynU (JCM21738_2510, W4RMY8)
  3-hydroxy-L-kynurenine + H2O = 3-hydroxyanthranilate + L-alanine + H(+) [RHEA:25143]
  L-kynurenine + H2O = anthranilate + L-alanine + H(+) [RHEA:16813]

Pathway: L-kynurenine degradation (amino-acid degradation) in Mesobacillus boroniphilus JCM 21738.
